Lipoprotein biosynthesis (diacylglyceryl transfer) in Mycoplasmopsis glycophila

Class: Protein modification. Proteins placed by automatic annotation (unreviewed entries).

Member: phosphatidylglycerol--prolipoprotein diacylglyceryl transferase (EC 2.5.1.145). Genes: lgt (NCTC10194_00727, A0A449AWT4)
  L-cysteinyl-[prolipoprotein] + a 1,2-diacyl-sn-glycero-3-phospho-(1'-sn-glycerol) = an S-1,2-diacyl-sn-glyceryl-L-cysteinyl-[prolipoprotein] + sn-glycerol 1-phosphate + H(+) [RHEA:56712]
